Organism: Arabidopsis thaliana
Source: MapMan bin assignment (PLAZA 5.0)

Factor (1):
- AT2G31040 (ATP synthase protein I-like protein)

Factor (1):
- AT3G29185 (glutamate NMDA receptor subunit epsilon-1, putative (DUF3598))

Factor (1):
AT2G21385

MapMan bin: Photosynthesis > photophosphorylation > ATP synthase complex > assembly
Identifier: 1.1.9.3
Parent bin: Photosynthesis > photophosphorylation > ATP synthase complex
Child terms with annotated genes: Photosynthesis > photophosphorylation > ATP synthase complex > assembly > assembly factor (CGL160) (1); Photosynthesis > photophosphorylation > ATP synthase complex > assembly > assembly factor (BFA1) (1); Photosynthesis > photophosphorylation > ATP synthase complex > assembly > assembly factor (BFA3) (1)
